Histidine biosynthesis in Desulfolithobacter dissulfuricans GF1

Genome GCF_025998535.1 (Thermodesulfobacteriota); 7 of 11 orthologous groups present.

- PrsA, Phosphoribosylpyrophosphate synthetase (COG0462; EC 2.7.6.1): GF1_RS02500 (WP_267928053.1, 307 aa), GF1_RS06495 (WP_267928813.1, 312 aa)
- HisG, ATP phosphoribosyltransferase (COG0040; EC 2.4.2.17): GF1_RS06875 (WP_267928888.1, 290 aa)
- HisI1, Phosphoribosyl-AMP cyclohydrolase (COG0139; EC 3.5.4.19): GF1_RS06870 (WP_267929115.1, 149 aa)
- HisA, Phosphoribosylformimino-5-aminoimidazole carboxamide ribonucleotide (ProFAR) isomerase (COG0106; EC 5.3.1.16): GF1_RS13435 (WP_267927067.1, 260 aa)
- HisB2, Imidazole glycerol-phosphate dehydratase (COG0131; EC 4.2.1.19): GF1_RS02895 (WP_267929098.1, 197 aa)
- HIS2, Histidinol phosphatase, PHP family (COG1387; EC 3.1.3.15): GF1_RS07250 (WP_267928959.1, 215 aa), GF1_RS10070 (WP_267926415.1, 259 aa)
- HisD, Histidinol dehydrogenase (COG0141; EC 1.1.1.23): GF1_RS02480 (WP_267928049.1, 131 aa), GF1_RS02485 (WP_267928050.1, 291 aa)
Not found in this genome: HisI2 (COG0140), HisF (COG0107), HisH (COG0118), HisB1/GmhB (COG0241)
